Thiamine metabolism - Fusarium oxysporum
KEGG pathway fox00730
Organism: Fusarium oxysporum (Eukaryotes > Fungi > Ascomycetes > Sordariomycetes)
Projected from a reference pathway through KEGG orthologs, so not all of it need apply to this organism.
Class: Metabolism > Metabolism of cofactors and vitamins

## Thiamine biosynthesis, pyridoxal-5P => TMP/thiamine/TPP (module M00898, complete in this genome)
1) Glycine + NAD+ => ADP-5-ethyl-4-methylthiazole-2-carboxylate. NAD+ + Glycine + [Protein]-L-cysteine <=> ADP-5-ethyl-4-methylthiazole-2-carboxylate + Nicotinamide + [Protein]-dehydroalanine + 3 H2O (R10685, EC 2.4.2.60). Catalysed by cysteine-dependent adenosine diphosphate thiazole synthase: FOXG_10428.
2) ADP-5-ethyl-4-methylthiazole-2-carboxylate => 2-(2-Carboxy-4-methylthiazol-5-yl)ethyl phosphate. Reaction R10711. No gene is listed for this step.
3) New starting compound: Pyridoxal phosphate => 4-Amino-2-methyl-5-(phosphooxymethyl)pyrimidine. Reaction R10686. No gene is listed for this step.
4) 4-Amino-2-methyl-5-(phosphooxymethyl)pyrimidine => 4-Amino-5-hydroxymethyl-2-methylpyrimidine diphosphate. ATP + 4-Amino-2-methyl-5-(phosphooxymethyl)pyrimidine <=> ADP + 4-Amino-5-hydroxymethyl-2-methylpyrimidine diphosphate (R04509, EC 2.7.4.7). Catalysed by hydroxymethylpyrimidine/phosphomethylpyrimidine kinase / thiaminase: FOXG_11509.
5) 4-Amino-5-hydroxymethyl-2-methylpyrimidine diphosphate + 2-(2-Carboxy-4-methylthiazol-5-yl)ethyl phosphate => Thiamin monophosphate. 4-Amino-5-hydroxymethyl-2-methylpyrimidine diphosphate + 2-(2-Carboxy-4-methylthiazol-5-yl)ethyl phosphate <=> Thiamin monophosphate + Diphosphate + CO2 (R10712, EC 2.5.1.3). Catalysed by thiamine-phosphate diphosphorylase / hydroxyethylthiazole kinase: FOXG_02153.
6) Thiamin monophosphate => Thiamine. Thiamin monophosphate + H2O <=> Thiamine + Orthophosphate (R02135, EC 3.1.3.1, 3.1.3.100, 3.1.3.2). Catalysed by alkaline phosphatase: FOXG_11482; acid phosphatase: FOXG_09456, FOXG_12362, FOXG_12400; low molecular weight phosphotyrosine protein phosphatase: FOXG_05093; thiamine phosphate phosphatase / amino-HMP aminohydrolase: FOXG_00274.
7) Thiamine => Thiamin diphosphate. ATP + Thiamine <=> AMP + Thiamin diphosphate (R00619, EC 2.7.6.2). Catalysed by thiamine pyrophosphokinase: FOXG_10411.

## Further reactions
* 5-(2-Hydroxyethyl)-4-methylthiazole => 4-Methyl-5-(2-phosphooxyethyl)thiazole. ATP + 5-(2-Hydroxyethyl)-4-methylthiazole <=> ADP + 4-Methyl-5-(2-phosphooxyethyl)thiazole (R04448, EC 2.7.1.50). Catalysed by thiamine-phosphate diphosphorylase / hydroxyethylthiazole kinase: FOXG_02153.
* 4-Amino-5-hydroxymethyl-2-methylpyrimidine => 4-Amino-2-methyl-5-(phosphooxymethyl)pyrimidine. ATP + 4-Amino-5-hydroxymethyl-2-methylpyrimidine <=> ADP + 4-Amino-2-methyl-5-(phosphooxymethyl)pyrimidine (R03471, EC 2.7.1.49). Catalysed by hydroxymethylpyrimidine/phosphomethylpyrimidine kinase / thiaminase: FOXG_11509.
* 4-Amino-5-hydroxymethyl-2-methylpyrimidine diphosphate + 4-Methyl-5-(2-phosphooxyethyl)thiazole => Thiamin monophosphate. 4-Amino-5-hydroxymethyl-2-methylpyrimidine diphosphate + 4-Methyl-5-(2-phosphooxyethyl)thiazole <=> Diphosphate + Thiamin monophosphate (R03223, EC 2.5.1.3). Catalysed by thiamine-phosphate diphosphorylase / hydroxyethylthiazole kinase: FOXG_02153.
* Thiamin diphosphate => Thiamin triphosphate. Thiamin diphosphate + ADP <=> Thiamin triphosphate + AMP (R11319, EC 2.7.4.3). Catalysed by adenylate kinase: FOXG_12661.
* Thiamine => 4-Amino-5-hydroxymethyl-2-methylpyrimidine + 5-(2-Hydroxyethyl)-4-methylthiazole. Thiamine + H2O <=> 4-Amino-5-hydroxymethyl-2-methylpyrimidine + 5-(2-Hydroxyethyl)-4-methylthiazole + H+ (R02133, EC 3.5.99.2). Catalysed by hydroxymethylpyrimidine/phosphomethylpyrimidine kinase / thiaminase: FOXG_11509.
* 4-Amino-5-aminomethyl-2-methylpyrimidine => 4-Amino-5-hydroxymethyl-2-methylpyrimidine. 4-Amino-5-aminomethyl-2-methylpyrimidine + H2O <=> 4-Amino-5-hydroxymethyl-2-methylpyrimidine + Ammonia (R09993, EC 3.5.99.2, 3.5.99.-). Catalysed by hydroxymethylpyrimidine/phosphomethylpyrimidine kinase / thiaminase: FOXG_11509; thiamine phosphate phosphatase / amino-HMP aminohydrolase: FOXG_00274.
* [Enzyme]-cysteine + L-Cysteine => [Enzyme]-S-sulfanylcysteine. [Enzyme]-cysteine + L-Cysteine <=> [Enzyme]-S-sulfanylcysteine + L-Alanine (R07460, EC 2.8.1.7). Catalysed by cysteine desulfurase: FOXG_05357.

## Modules complete in this genome
* Thiamine biosynthesis, pyridoxal-5P => TMP/thiamine/TPP (M00898)
